Transport, Outer Membrane in Rhodococcus kunmingensis DSM 45001
Subsystem of EMBL GEMs Rhodococcus kunmingensis DSM 45001, a genome-scale metabolic model of Rhodococcus kunmingensis DSM 45001. It holds 5 reactions.
The model file names no subsystems; reactions are grouped by the subsystem or pathway that their identifiers have in BiGG, VMH, KEGG or MetaCyc, so a group may be only a fragment of its pathway.

1. 4-Hydroxybenzoate transport (extracellular) (4HBZtex)
   4-Hydroxybenzoate [extracellular space] <=> 4-Hydroxybenzoate [periplasm]

2. 4-hydroxyphenylacetate transport via diffusion (extracellular to periplasm) (HPAtex)
   4-Hydroxyphenylacetate [extracellular space] <=> 4-Hydroxyphenylacetate [periplasm]

3. Xylt1 (M_Xylt1)
   M-Xylene [extracellular space] <=> M-Xylene [periplasm]

4. Protoheme transport irreversible out via diffusion (periplasm to extracellular) (PHEMEtiex)
   Protoheme [periplasm] => Protoheme [extracellular space]

5. P Xylt1 (P_Xylt1)
   P-methyltoluene [extracellular space] <=> P-methyltoluene [periplasm]